RNA polymerase in Heyndrickxia coagulans DSM 1 ATCC 7050

Genome GCF_000832905.1 (Bacilli); 10 of 16 orthologous groups present.

- RpoA, DNA-directed RNA polymerase, alpha subunit/40 kD subunit (COG0202): BF29_RS11885 (WP_017554014.1, 314 aa)
- RpoB, DNA-directed RNA polymerase, beta subunit/140 kD subunit (COG0085): BF29_RS11715 (WP_019722056.1, 1186 aa)
- RpoC, DNA-directed RNA polymerase, beta' subunit/160 kD subunit (COG0086): BF29_RS11720 (WP_017551224.1, 1197 aa)
- RpoD, DNA-directed RNA polymerase, sigma subunit (sigma70/sigma32) (COG0568): BF29_RS03890 (WP_019720565.1, 377 aa)
- RpoE, DNA-directed RNA polymerase specialized sigma subunit, sigma24 family (COG1595): BF29_RS06620 (WP_029142156.1, 177 aa), BF29_RS11670 (WP_050996493.1, 201 aa), BF29_RS13825 (WP_019720335.1, 197 aa)
- RpoE, DNA-directed RNA polymerase, delta subunit (COG3343): BF29_RS10210 (WP_029143062.1, 191 aa)
- RpoEps, DNA-dependent RNA polymerase auxiliary subunit epsilon (COG5503): BF29_RS00025 (WP_019721914.1, 68 aa)
- RpoN, DNA-directed RNA polymerase specialized sigma subunit, sigma54 homolog (COG1508): BF29_RS06830 (WP_029142778.1, 444 aa)
- RpoZ, DNA-directed RNA polymerase, subunit K/omega (COG1758): BF29_RS00555 (WP_013859033.1, 68 aa)
- FliA, DNA-directed RNA polymerase specialized sigma subunit (COG1191): BF29_RS00960 (WP_013859116.1, 257 aa), BF29_RS09715 (WP_029142785.1, 259 aa), BF29_RS13590 (WP_029142166.1, 146 aa)
Not found in this genome: RpoF (COG1460), RPB5 (COG2012), RPB7 (COG1095), RPB9 (COG1594), RPB11 (COG1761), RPC10 (COG1996)
